Pyruvate metabolism - Gryllotalpicola protaetiae
KEGG pathway gry00620
Organism: Gryllotalpicola protaetiae (Prokaryotes > Bacteria > Actinomycetota > Gryllotalpicola)
The steps and any description are KEGG's general ones. This genome's genes are matched to them by orthology.
Only part of this genome's gene assignments is listed here.
Class: Metabolism > Carbohydrate metabolism

Pyruvate oxidation, pyruvate => acetyl-CoA (module M00307, complete in this genome):
1. Pyruvate + Thiamin diphosphate => 2-(alpha-Hydroxyethyl)thiamine diphosphate. Pyruvate + Thiamin diphosphate <=> 2-(alpha-Hydroxyethyl)thiamine diphosphate + CO2 (R00014, EC 1.2.4.1). Catalysed by pyruvate dehydrogenase E1 component: aceE (D7I44_17025).
2. 2-(alpha-Hydroxyethyl)thiamine diphosphate + Enzyme N6-(lipoyl)lysine <=> [Dihydrolipoyllysine-residue acetyltransferase] S-acetyldihydrolipoyllysine + Thiamin diphosphate (R03270, EC 1.2.4.1). Catalysed by pyruvate dehydrogenase E1 component: aceE.
3. [Dihydrolipoyllysine-residue acetyltransferase] S-acetyldihydrolipoyllysine <=> Acetyl-CoA + Enzyme N6-(dihydrolipoyl)lysine. Acetyl-CoA + Enzyme N6-(dihydrolipoyl)lysine <=> CoA + [Dihydrolipoyllysine-residue acetyltransferase] S-acetyldihydrolipoyllysine (R02569, EC 2.3.1.12). Catalysed by pyruvate dehydrogenase E2 component (dihydrolipoyllysine-residue acetyltransferase): sucB (D7I44_16850).
- Alternative to steps 1-3: Pyruvate => Acetyl-CoA. Pyruvate + CoA + NAD+ <=> Acetyl-CoA + CO2 + NADH + H+ (R00209, EC 1.2.1.104). Catalysed by pyruvate dehydrogenase E1 component: aceE; dihydrolipoyl dehydrogenase: lpdA (D7I44_06275), lpdA (D7I44_16845); pyruvate dehydrogenase E2 component (dihydrolipoyllysine-residue acetyltransferase): sucB.
4. Enzyme N6-(dihydrolipoyl)lysine <=> Enzyme N6-(lipoyl)lysine. Enzyme N6-(dihydrolipoyl)lysine + NAD+ <=> Enzyme N6-(lipoyl)lysine + NADH + H+ (R07618, EC 1.8.1.4). Catalysed by dihydrolipoyl dehydrogenase: lpdA.

Further reactions:
- Phosphoenolpyruvate => Oxaloacetate. Orthophosphate + Oxaloacetate <=> H2O + Phosphoenolpyruvate + CO2 (R00345, EC 4.1.1.31). Catalysed by phosphoenolpyruvate carboxylase: D7I44_03645.
- Phosphoenolpyruvate => Pyruvate. ATP + Pyruvate <=> ADP + Phosphoenolpyruvate (R00200, EC 2.7.1.40). Catalysed by pyruvate kinase: pyk (D7I44_16175).
- Acetyl-CoA + Formate <=> Pyruvate. Acetyl-CoA + Formate <=> CoA + Pyruvate (R00212, EC 2.3.1.54). Catalysed by formate C-acetyltransferase: pflB (D7I44_02665).
- Acetate <=> Acetyl adenylate. ATP + Acetate <=> Diphosphate + Acetyl adenylate (R00316, EC 6.2.1.1). Catalysed by acetyl-CoA synthetase: acs (D7I44_12090).
- Acetyl adenylate <=> Acetyl-CoA. Acetyl adenylate + CoA <=> AMP + Acetyl-CoA (R00236, EC 6.2.1.1). Catalysed by acetyl-CoA synthetase: acs.
- Acetyl-CoA => Acetoacetyl-CoA. 2 Acetyl-CoA <=> CoA + Acetoacetyl-CoA (R00238, EC 2.3.1.9). Catalysed by acetyl-CoA C-acetyltransferase: D7I44_14625.
- Acetyl-CoA => (S)-Malate. (S)-Malate + CoA <=> Acetyl-CoA + H2O + Glyoxylate (R00472, EC 2.3.3.9). Catalysed by malate synthase: aceB (D7I44_01985), D7I44_11775.
- Acetyl-CoA => alpha-Isopropylmalate. alpha-Isopropylmalate + CoA <=> Acetyl-CoA + 3-Methyl-2-oxobutanoic acid + H2O (R01213, EC 2.3.3.13). Catalysed by 2-isopropylmalate synthase: leuA (D7I44_17215).
- Phosphoenolpyruvate => Pyruvate. Nucleoside triphosphate + Pyruvate <=> NDP + Phosphoenolpyruvate (R02320, EC 2.7.1.40). Catalysed by pyruvate kinase: pyk.
- Oxaloacetate <=> Phosphoenolpyruvate. GTP + Oxaloacetate <=> GDP + Phosphoenolpyruvate + CO2 (R00431, EC 4.1.1.32). Catalysed by phosphoenolpyruvate carboxykinase (GTP): D7I44_12185.
- Oxaloacetate <=> Phosphoenolpyruvate. ITP + Oxaloacetate <=> IDP + Phosphoenolpyruvate + CO2 (R00726, EC 4.1.1.32). Catalysed by phosphoenolpyruvate carboxykinase (GTP): D7I44_12185.
- (S)-Malate <=> Oxaloacetate. (S)-Malate + FAD <=> Oxaloacetate + FADH2 (R01257, EC 1.1.5.4). Catalysed by malate dehydrogenase (quinone): mqo (D7I44_11875).
- (S)-Lactate <=> Pyruvate. (S)-Lactate + NAD+ <=> Pyruvate + NADH + H+ (R00703, EC 1.1.1.27). Catalysed by L-lactate dehydrogenase: D7I44_11090.
- Ethanol <=> Acetaldehyde. Ethanol + NADP+ <=> Acetaldehyde + NADPH + H+ (R00746, EC 1.1.1.2). Catalysed by alcohol dehydrogenase (NADP+): D7I44_05530.
- Acetaldehyde <=> Acetate. Acetaldehyde + NAD+ + H2O <=> Acetate + NADH + H+ (R00710, EC 1.2.1.3). Catalysed by aldehyde dehydrogenase (NAD+): D7I44_13850.
- Acetaldehyde <=> Acetate. Acetaldehyde + NADP+ + H2O <=> Acetate + NADPH + H+ (R00711, EC 1.2.1.-). Catalysed by aldehyde dehydrogenase: D7I44_03125.
- Ethanol <=> Acetaldehyde. Ethanol + NAD+ <=> Acetaldehyde + NADH + H+ (R00754, EC 1.1.1.1). Catalysed by S-(hydroxymethyl)glutathione dehydrogenase / alcohol dehydrogenase: D7I44_11550; alcohol dehydrogenase, propanol-preferring: adhP (D7I44_02745), D7I44_14755.

Modules complete in this genome:
- Pyruvate oxidation, pyruvate => acetyl-CoA (M00307)
